Plastoquinone biosynthesis in Capsella rubella

Organism: Capsella rubella. PlantSEED functional roles with their genes and reactions; genes were assigned by protein similarity to curated Arabidopsis enzymes.

Aspartate aminotransferase (EC 2.6.1.1)
  genes: Carubv10001103m, Carubv10023263m, Carubv10020394m, Carubv10003310m, Carubv10004783m, Carubv10023120m
  2-Oxoglutarate + L-Tyrosine <=> L-Glutamate + p-hydroxyphenylpyruvate
  2-Oxoglutarate + L-Phenylalanine <=> L-Glutamate + Phenylpyruvate
  2-Oxoglutarate + L-Aspartate <=> L-Glutamate + Oxaloacetate
Histidinol-phosphate aminotransferase (EC 2.6.1.9)
  genes: Carubv10020377m
  2-Oxoglutarate + L-histidinol-phosphate <=> L-Glutamate + imidazole acetol-phosphate
  2-Oxoglutarate + L-Tyrosine <=> L-Glutamate + p-hydroxyphenylpyruvate
Tyrosine aminotransferase (EC 2.6.1.5)
  genes: Carubv10004908m, Carubv10026497m
  2-Oxoglutarate + L-Tyrosine <=> L-Glutamate + p-hydroxyphenylpyruvate
4-hydroxyphenylpyruvate dioxygenase (EC 1.13.11.27)
  genes: Carubv10009131m
  O2 + p-hydroxyphenylpyruvate => CO2 + Homogentisate
Homogentisate solanesyltransferase (EC 2.5.-)
  genes: Carubv10013803m
  H+ + Homogentisate + Solanesyl diphosphate => CO2 + PPi + 2-Methyl-6-solanyl-1,4-benzoquinol
2-methyl-6-solanyl-1,4-benzoquinone methyltransferase, eukaryotic type
  genes: Carubv10017582m
  S-Adenosyl-L-methionine + 2-Methyl-6-solanyl-1,4-benzoquinol <=> S-Adenosyl-homocysteine + H+ + Plastoquinol-9
Solanesyl diphosphate synthase (EC 2.5.1.85)
  genes: Carubv10020391m, Carubv10009229m, Carubv10023285m
  Isopentenyldiphosphate + pendp => PPi + all-trans-Hexaprenyl diphosphate
  Isopentenyldiphosphate + Geranylgeranyl diphosphate => PPi + pendp
  Isopentenyldiphosphate + Solanesyl diphosphate => PPi + all trans Decaprenyl diphosphate
  Isopentenyldiphosphate + Farnesylfarnesylgeraniol => PPi + Solanesyl diphosphate
  Isopentenyldiphosphate + Farnesyldiphosphate => PPi + Geranylgeranyl diphosphate
  Isopentenyldiphosphate + all-trans-Heptaprenyl diphosphate => PPi + Farnesylfarnesylgeraniol
  Isopentenyldiphosphate + all-trans-Hexaprenyl diphosphate => PPi + all-trans-Heptaprenyl diphosphate

Class: Cofactors

MetaCyc pathways covered: plastoquinol-9 biosynthesis I; 4-hydroxyphenylpyruvate biosynthesis